Protein biosynthesis > mRNA quality control > NMD Nonsense-Mediated Decay > SMG1C protein kinase complex > component SMG9
Cenchrus purpureus, MapMan bin assignment (PLAZA 5.0)

Identifier: 17.3.2.2.3
Parent bin: Protein biosynthesis > mRNA quality control > NMD Nonsense-Mediated Decay > SMG1C protein kinase complex

Genes assigned to this bin (2):
- GWHGAORA017653
- GWHGAORA053895
